L-lysine biosynthesis via DAP pathway in Halioglobus maricola

Class: Amino-acid biosynthesis. Proteins placed by automatic annotation (unreviewed entries).

Sub-pathway: (S)-tetrahydrodipicolinate from L-aspartate
Step 1 of 4: aspartate kinase (EC 2.7.2.4). Genes: EY643_13880 (A0A5P9NN08)
  L-aspartate + ATP = 4-phospho-L-aspartate + ADP [RHEA:23776]
Step 2 of 4: aspartate-semialdehyde dehydrogenase (EC 1.2.1.11). Genes: asd (EY643_11290, A0A5P9NL24)
  L-aspartate 4-semialdehyde + phosphate + NADP(+) = 4-phospho-L-aspartate + NADPH + H(+) [RHEA:24284]
Step 3 of 4: 4-hydroxy-tetrahydrodipicolinate synthase (EC 4.3.3.7). Genes: dapA (EY643_04285, A0A5P9NGM2)
  L-aspartate 4-semialdehyde + pyruvate = (2S,4S)-4-hydroxy-2,3,4,5-tetrahydrodipicolinate + H2O + H(+) [RHEA:34171]
Step 4 of 4: 4-hydroxy-tetrahydrodipicolinate reductase (EC 1.17.1.8). Genes: dapB (EY643_14445, A0A5P9NLU7)
  (S)-2,3,4,5-tetrahydrodipicolinate + NADP(+) + H2O = (2S,4S)-4-hydroxy-2,3,4,5-tetrahydrodipicolinate + NADPH + H(+) [RHEA:35331]
  (S)-2,3,4,5-tetrahydrodipicolinate + NAD(+) + H2O = (2S,4S)-4-hydroxy-2,3,4,5-tetrahydrodipicolinate + NADH + H(+) [RHEA:35323]

Sub-pathway: LL-2,6-diaminopimelate from (S)-tetrahydrodipicolinate (succinylase route)
Step 1 of 3: 2,3,4,5-tetrahydropyridine-2,6-dicarboxylate N-succinyltransferase (EC 2.3.1.117). Genes: dapD (EY643_04330, A0A5P9NGJ9)
  (S)-2,3,4,5-tetrahydrodipicolinate + succinyl-CoA + H2O = (S)-2-succinylamino-6-oxoheptanedioate + CoA [RHEA:17325]
Step 3 of 3: succinyl-diaminopimelate desuccinylase (EC 3.5.1.18). Genes: dapE (EY643_04325, A0A5P9NHC7)
  N-succinyl-(2S,6S)-2,6-diaminopimelate + H2O = (2S,6S)-2,6-diaminopimelate + succinate [RHEA:22608]

Sub-pathway: DL-2,6-diaminopimelate from LL-2,6-diaminopimelate
Step 1 of 1: diaminopimelate epimerase (EC 5.1.1.7). Genes: dapF (EY643_16495, A0A5P9NNV2)
  (2S,6S)-2,6-diaminopimelate = meso-2,6-diaminopimelate [RHEA:15393]

Sub-pathway: L-lysine from DL-2,6-diaminopimelate
Step 1 of 1: diaminopimelate decarboxylase (EC 4.1.1.20). Genes: lysA (EY643_16490, A0A5P9NPC5)
  meso-2,6-diaminopimelate + H(+) = L-lysine + CO2 [RHEA:15101]
